Organism: Microbacterium laevaniformans. Proteins placed by automatic annotation (unreviewed entries).

Sub-pathway: UDP-N-acetyl-alpha-D-glucosamine from N-acetyl-alpha-D-glucosamine 1-phosphate
Step 1 of 1: UDP-N-acetylglucosamine diphosphorylase (EC 2.7.7.23); glucosamine-1-phosphate N-acetyltransferase (EC 2.3.1.157). Genes: glmU (Mlaev_01526, A0A150HF86)
  N-acetyl-alpha-D-glucosamine 1-phosphate + UTP + H(+) = UDP-N-acetyl-alpha-D-glucosamine + diphosphate [RHEA:13509]
  alpha-D-glucosamine 1-phosphate + acetyl-CoA = N-acetyl-alpha-D-glucosamine 1-phosphate + CoA + H(+) [RHEA:13725]

Pathway: UDP-N-acetyl-alpha-D-glucosamine biosynthesis (nucleotide-sugar biosynthesis) in Microbacterium laevaniformans.
